Organism: Candidatus Nitrosarchaeum limnium BG20. Proteins placed by automatic annotation (unreviewed entries).

Sub-pathway: carbamoyl phosphate from bicarbonate
Step 1 of 1: carbamoyl-phosphate synthase (ammonia) (EC 6.3.4.16). Genes: BG20_I1269 (S2EVM1)
  hydrogencarbonate + NH4(+) + 2 ATP = carbamoyl phosphate + 2 ADP + phosphate + 2 H(+) [RHEA:18029]
Step 1 of 1: carbamoyl-phosphate synthase (glutamine-hydrolyzing) (EC 6.3.5.5). Genes: carA (BG20_I1271, S2EA73)
  hydrogencarbonate + L-glutamine + 2 ATP + H2O = carbamoyl phosphate + L-glutamate + 2 ADP + phosphate + 2 H(+) [RHEA:18633]
  L-glutamine + H2O = L-glutamate + NH4(+) [RHEA:15889]
Step 1 of 1: carbamoyl-phosphate synthase (glutamine-hydrolyzing) (EC 6.3.5.5); carbamoyl-phosphate synthase (ammonia) (EC 6.3.4.16). Genes: carB (BG20_I1268, S2EA61)
  hydrogencarbonate + L-glutamine + 2 ATP + H2O = carbamoyl phosphate + L-glutamate + 2 ADP + phosphate + 2 H(+) [RHEA:18633]
  hydrogencarbonate + NH4(+) + 2 ATP = carbamoyl phosphate + 2 ADP + phosphate + 2 H(+) [RHEA:18029]

Sub-pathway: L-arginine from L-ornithine and carbamoyl phosphate
Step 2 of 3: argininosuccinate synthase (EC 6.3.4.5). Genes: argG (BG20_I0412, S2E2M0)
  L-citrulline + L-aspartate + ATP = 2-(N(omega)-L-arginino)succinate + AMP + diphosphate + H(+) [RHEA:10932]

Not placed at a step:
Member: [amino-group carrier protein]-6-phospho-L-2-aminoadipate reductase (EC 1.2.1.103); [amino-group carrier protein]-5-phospho-L-glutamate reductase (EC 1.2.1.106). Genes: argC (BG20_I0409, S2E1A4)
  [amino-group carrier protein]-C-terminal-N-(1-carboxy-5-oxopentan-1-yl)-L-glutamine + phosphate + NADP(+) = [amino-group carrier protein]-C-terminal-N-(1-carboxy-5-phosphooxy-5-oxopentan-1-yl)-L-glutamine + NADPH + H(+) [RHEA:41948]
  [amino-group carrier protein]-C-terminal-gamma-(L-glutamyl-5-semialdehyde)-L-glutamate + phosphate + NADP(+) = [amino-group carrier protein]-C-terminal-gamma-(5-phospho-L-glutamyl)-L-glutamate + NADPH + H(+) [RHEA:52668]
Member: [amino group carrier protein]-gamma-(L-lysyl)-L-glutamate aminotransferase (EC 2.6.1.118); [amino-group carrier protein]-gamma-(L-ornithyl)-L-glutamate aminotransferase (EC 2.6.1.124). Genes: argD (BG20_I0407, S2E6K1)
  [amino-group carrier protein]-C-terminal-gamma-(L-lysyl)-L-glutamate + 2-oxoglutarate = [amino-group carrier protein]-C-terminal-N-(1-carboxy-5-oxopentan-1-yl)-L-glutamine + L-glutamate [RHEA:41952]
  [amino-group carrier protein]-C-terminal-gamma-(L-ornithyl)-L-glutamate + 2-oxoglutarate = [amino-group carrier protein]-C-terminal-gamma-(L-glutamyl-5-semialdehyde)-L-glutamate + L-glutamate [RHEA:52672]
Member: [amino group carrier protein]-lysine hydrolase (EC 3.5.1.130); [amino group carrier protein]-ornithine hydrolase (EC 3.5.1.132). Genes: lysK (BG20_I0402, S2E2P6)
  [amino-group carrier protein]-C-terminal-gamma-(L-lysyl)-L-glutamate + H2O = [amino-group carrier protein]-C-terminal-L-glutamate + L-lysine [RHEA:48684]
  [amino-group carrier protein]-C-terminal-gamma-(L-ornithyl)-L-glutamate + H2O = [amino-group carrier protein]-C-terminal-L-glutamate + L-ornithine [RHEA:52676]
Member: [amino-group carrier protein]-L-glutamate 6-kinase (EC 2.7.2.19); [amino-group carrier protein]-L-2-aminoadipate 6-kinase (EC 2.7.2.17). Genes: argB (BG20_I0408, S2EK99)
  [amino-group carrier protein]-C-terminal-gamma-(L-glutamyl)-L-glutamate + ATP = [amino-group carrier protein]-C-terminal-gamma-(5-phospho-L-glutamyl)-L-glutamate + ADP [RHEA:52632]
  [amino-group carrier protein]-C-terminal-N-(1,4-dicarboxybutan-1-yl)-L-glutamine + ATP = [amino-group carrier protein]-C-terminal-N-(1-carboxy-5-phosphooxy-5-oxopentan-1-yl)-L-glutamine + ADP [RHEA:41944]

Pathway: L-arginine biosynthesis (amino-acid biosynthesis) in Candidatus Nitrosarchaeum limnium BG20.
